A KEGG organism pathway
Organism: Paenibacillus amylolyticus (Prokaryotes > Bacteria > Bacilli > Paenibacillus)
Projected from a reference pathway through KEGG orthologs, so not all of it need apply to this organism.

Reactions:
- Ammonia => L-Glutamine. ATP + L-Glutamate + Ammonia <=> ADP + Orthophosphate + L-Glutamine (R00253, EC 6.3.1.2). Catalysed by glutamine synthetase: glnA (V6668_09265), glnA (V6668_17890).
- L-Glutamate <=> Ammonia. L-Glutamate + NADP+ + H2O <=> 2-Oxoglutarate + Ammonia + NADPH + H+ (R00248, EC 1.4.1.13). Catalysed by glutamate synthase (NADPH) small chain: V6668_17605.
- L-Glutamine => L-Glutamate. 2 L-Glutamate + NADP+ <=> L-Glutamine + 2-Oxoglutarate + NADPH + H+ (R00114, EC 1.4.1.13). Catalysed by glutamate synthase (NADPH) small chain: V6668_17605.
- Hydroxylamine => Ammonia. Ammonia + NAD+ + H2O <=> Hydroxylamine + NADH + H+ (R00143, EC 1.7.99.1). Catalysed by hydroxylamine reductase: hcp (V6668_22120).

Name of this pathway: Nitrogen metabolism - Paenibacillus amylolyticus
KEGG pathway pamy00910
Class: Metabolism > Energy metabolism
